Pathway: Arginine and proline metabolism - Rhodococcus oxybenzonivorans
KEGG pathway roz00330
Organism: Rhodococcus oxybenzonivorans (Prokaryotes > Bacteria > Actinomycetota > Rhodococcus)
Derived from the reference map by orthology, which does not show that the pathway is active here.
Only part of this genome's gene assignments is listed here.
Class: Metabolism > Amino acid metabolism

## Proline metabolism (module M00972, complete in this genome)
(1) L-Ornithine <=> L-Glutamate 5-semialdehyde. L-Ornithine + 2-Oxoglutarate <=> L-Glutamate 5-semialdehyde + L-Glutamate (R00667, EC 2.6.1.13). Catalysed by ornithine--oxo-acid transaminase: CBI38_19895.
(2) L-Glutamate 5-semialdehyde <=> (S)-1-Pyrroline-5-carboxylate. L-Glutamate 5-semialdehyde <=> (S)-1-Pyrroline-5-carboxylate + H2O (R03314). Non-enzymatic.
(3) (S)-1-Pyrroline-5-carboxylate <=> L-Proline. L-Proline + NAD+ <=> (S)-1-Pyrroline-5-carboxylate + NADH + H+ (R01248, EC 1.5.1.2). Catalysed by pyrroline-5-carboxylate reductase: CBI38_07805. Alternatively: L-Proline + NADP+ <=> (S)-1-Pyrroline-5-carboxylate + NADPH + H+ (R01251, EC 1.5.1.2). Catalysed by pyrroline-5-carboxylate reductase: CBI38_07805.
(4) L-Proline => (S)-1-Pyrroline-5-carboxylate. L-Proline + Quinone <=> (S)-1-Pyrroline-5-carboxylate + Hydroquinone (R01253, EC 1.5.5.2). Catalysed by proline dehydrogenase: CBI38_20975.

## Proline biosynthesis, glutamate => proline (module M00015, complete in this genome)
(1) L-Glutamate => L-Glutamyl 5-phosphate. ATP + L-Glutamate <=> ADP + L-Glutamyl 5-phosphate (R00239, EC 2.7.2.11). Catalysed by glutamate 5-kinase: CBI38_11300.
(2) L-Glutamyl 5-phosphate => L-Glutamate 5-semialdehyde. L-Glutamate 5-semialdehyde + Orthophosphate + NADP+ <=> L-Glutamyl 5-phosphate + NADPH + H+ (R03313, EC 1.2.1.41). Catalysed by glutamate-5-semialdehyde dehydrogenase: CBI38_11350.
(3) L-Glutamate 5-semialdehyde <=> (S)-1-Pyrroline-5-carboxylate. L-Glutamate 5-semialdehyde <=> (S)-1-Pyrroline-5-carboxylate + H2O (R03314). Non-enzymatic.
(4) (S)-1-Pyrroline-5-carboxylate <=> L-Proline. Reaction R01251 (CBI38_07805), as in step 3 of module M00972.

## GABA biosynthesis, eukaryotes, putrescine => GABA (module M00135, partly present)
(1) Putrescine => N-Acetylputrescine. Reaction R01156.
(2) N-Acetylputrescine => N4-Acetylaminobutanal. N-Acetylputrescine + H2O + Oxygen <=> N4-Acetylaminobutanal + Ammonia + Hydrogen peroxide (R04025, EC 1.4.3.4). Catalysed by monoamine oxidase: CBI38_09095.
(3) N4-Acetylaminobutanal => 4-Acetamidobutanoate. N4-Acetylaminobutanal + NAD+ + H2O <=> 4-Acetamidobutanoate + NADH + H+ (R05050, EC 1.2.1.3). Catalysed by aldehyde dehydrogenase (NAD+): CBI38_01050, CBI38_04880, CBI38_05425, CBI38_05490, CBI38_05600, CBI38_09085, CBI38_16315, CBI38_16405, CBI38_16550, CBI38_16585, CBI38_25405, CBI38_25695, CBI38_26420, CBI38_28160, CBI38_32210, CBI38_37030.
(4) 4-Acetamidobutanoate => 4-Aminobutanoate. Reaction R01987.

## Further reactions
S-Adenosylmethioninamine + Putrescine => Spermidine. S-Adenosylmethioninamine + Putrescine <=> 5'-Methylthioadenosine + Spermidine (R01920, EC 2.5.1.16). Catalysed by spermidine synthase: CBI38_26765.
L-Glutamate 5-semialdehyde => L-Glutamate. L-Glutamate 5-semialdehyde + NADP+ + H2O <=> L-Glutamate + NADPH + H+ (R13148, EC 1.2.1.88). Catalysed by 1-pyrroline-5-carboxylate dehydrogenase: CBI38_20980.
L-Arginine => L-Ornithine. L-Arginine + 2 H2O <=> L-Ornithine + CO2 + 2 Ammonia (R13308, EC 3.5.3.27). Catalysed by arginine dihydrolase: CBI38_19900.
4-Guanidinobutanamide => 4-Guanidinobutanoate. 4-Guanidinobutanamide + H2O <=> 4-Guanidinobutanoate + Ammonia (R03180, EC 3.5.1.4). Catalysed by amidase: CBI38_01965, CBI38_03595, CBI38_20620, CBI38_21585, CBI38_29985, amiE (CBI38_31915).
Agmatine => N-Carbamoylputrescine. Agmatine + H2O <=> N-Carbamoylputrescine + Ammonia (R01416, EC 3.5.3.12). Catalysed by agmatine deiminase: CBI38_23335.
N-Carbamoylputrescine => Putrescine. N-Carbamoylputrescine + H2O <=> Putrescine + CO2 + Ammonia (R01152, EC 3.5.1.53). Catalysed by N-carbamoylputrescine amidase: CBI38_23330.
Putrescine => 4-Aminobutyraldehyde. Putrescine + Oxygen + H2O <=> 4-Aminobutyraldehyde + Ammonia + Hydrogen peroxide (R01151, EC 1.4.3.10). Catalysed by putrescine oxidase: CBI38_23280.
4-Aminobutyraldehyde => 4-Aminobutanoate. 4-Aminobutyraldehyde + NADP+ + H2O <=> 4-Aminobutanoate + NADPH + H+ (R01986, EC 1.2.1.3). Catalysed by aldehyde dehydrogenase (NAD+): CBI38_01050, CBI38_04880, CBI38_05425, CBI38_05490, CBI38_05600, CBI38_09085, CBI38_16315, CBI38_16405, CBI38_16550, CBI38_16585, CBI38_25405, CBI38_25695, CBI38_26420, CBI38_28160, CBI38_32210, CBI38_37030.
4-Aminobutyraldehyde => 4-Aminobutanoate. 4-Aminobutyraldehyde + NAD+ + H2O <=> 4-Aminobutanoate + NADH + H+ (R02549, EC 1.2.1.3). Catalysed by aldehyde dehydrogenase (NAD+): CBI38_01050, CBI38_04880, CBI38_05425, CBI38_05490, CBI38_05600, CBI38_09085, CBI38_16315, CBI38_16405, CBI38_16550, CBI38_16585, CBI38_25405, CBI38_25695, CBI38_26420, CBI38_28160, CBI38_32210, CBI38_37030.
Putrescine => 4-Aminobutyraldehyde. Putrescine + Pyruvate <=> 4-Aminobutyraldehyde + L-Alanine (R08714, EC 2.6.1.113). Catalysed by putrescine---pyruvate transaminase: CBI38_17335.
Creatinine <=> Creatine. Creatinine + H2O <=> Creatine (R01884, EC 3.5.2.10). Catalysed by creatinine amidohydrolase: CBI38_14240.
Creatinine => N-Methylhydantoin. Creatinine + H2O <=> N-Methylhydantoin + Ammonia (R02922, EC 3.5.4.21). Catalysed by cytosine/creatinine deaminase: CBI38_08710.
N-Methylhydantoin <=> N-Carbamoylsarcosine. ATP + N-Methylhydantoin + 2 H2O <=> ADP + Orthophosphate + N-Carbamoylsarcosine (R03187, EC 3.5.2.14). Catalysed by N-methylhydantoinase A: CBI38_04670, CBI38_16565, CBI38_16605, CBI38_21640; N-methylhydantoinase B: CBI38_04665, CBI38_16560, CBI38_16600, CBI38_21645.
L-Glutamate 5-semialdehyde => L-Glutamate. L-Glutamate 5-semialdehyde + NAD+ + H2O <=> L-Glutamate + NADH + H+ (R00245, EC 1.2.1.88). Catalysed by 1-pyrroline-5-carboxylate dehydrogenase: CBI38_20980.
(S)-1-Pyrroline-5-carboxylate => L-Glutamate. (S)-1-Pyrroline-5-carboxylate + NAD+ + 2 H2O <=> L-Glutamate + NADH + H+ (R00707, EC 1.2.1.88). Catalysed by 1-pyrroline-5-carboxylate dehydrogenase: CBI38_20980.
L-1-Pyrroline-3-hydroxy-5-carboxylate => Hydroxyproline. Hydroxyproline + NAD+ <=> L-1-Pyrroline-3-hydroxy-5-carboxylate + NADH + H+ (R03291, EC 1.5.1.2). Catalysed by pyrroline-5-carboxylate reductase: CBI38_07805.
L-1-Pyrroline-3-hydroxy-5-carboxylate => Hydroxyproline. Hydroxyproline + NADP+ <=> L-1-Pyrroline-3-hydroxy-5-carboxylate + NADPH + H+ (R03293, EC 1.5.1.2). Catalysed by pyrroline-5-carboxylate reductase: CBI38_07805.
L-4-Hydroxyglutamate semialdehyde => L-erythro-4-Hydroxyglutamate. L-erythro-4-Hydroxyglutamate + NADH + H+ <=> L-4-Hydroxyglutamate semialdehyde + NAD+ + H2O (R05051, EC 1.2.1.88). Catalysed by 1-pyrroline-5-carboxylate dehydrogenase: CBI38_20980.
L-1-Pyrroline-3-hydroxy-5-carboxylate => L-erythro-4-Hydroxyglutamate. L-1-Pyrroline-3-hydroxy-5-carboxylate + NAD+ + 2 H2O <=> L-erythro-4-Hydroxyglutamate + NADH + H+ (R04444, EC 1.2.1.88). Catalysed by 1-pyrroline-5-carboxylate dehydrogenase: CBI38_20980.
L-1-Pyrroline-3-hydroxy-5-carboxylate => L-erythro-4-Hydroxyglutamate. L-1-Pyrroline-3-hydroxy-5-carboxylate + NADP+ + 2 H2O <=> L-erythro-4-Hydroxyglutamate + NADPH + H+ (R04445, EC 1.2.1.88). Catalysed by 1-pyrroline-5-carboxylate dehydrogenase: CBI38_20980.
Peptide => L-Proline. Peptide + H2O <=> L-Proline + Peptide (R00135, EC 3.4.11.5). Catalysed by proline iminopeptidase: CBI38_12015, CBI38_28795.

## Modules complete in this genome
Proline biosynthesis, glutamate => proline (M00015)
Proline degradation, proline => glutamate (M00970)
Proline metabolism (M00972)
